Photosystem I in Neokomagataea tanensis AH13 NBRC 106556

Genome GCF_006542335.1 (Alphaproteobacteria); 1 of 17 orthologous groups present.

- Ycf37, Photosystem I assembly protein Ycf37, contains TPR repeats (COG5714): D5366_RS04770 (WP_141492502.1, 494 aa)
Not found in this genome: PsaA (COG5701), PsaB (COG5702), PsaC (COG5703), PsaD (COG5704), PsaE (COG5705), PsaF (COG5706), PsaI (COG5707), PsaJ (COG5708), PsaK (COG5709), PsaL (COG5710), PsaM (COG5711), Ycf4 (COG5712), Ycf3 (COG5713), Ycf33 (COG5715), LHCA5 (COG5743), PsaX (COG5745)
